A KEGG organism pathway
Organism: Planococcus donghaensis (Prokaryotes > Bacteria > Bacilli > Planococcus)
Projected from a reference pathway through KEGG orthologs, so not all of it need apply to this organism.

[Interactions and regulation (reference wiring, genes placed by orthology)]
- BCM40_04065 [iscS]/BCM40_09310 [iscS]/BCM40_10070 [iscS] activates BCM40_06520 [TST].
- BCM40_04065 [iscS]/BCM40_09310 [iscS]/BCM40_10070 [iscS] activates BCM40_02015 [tusA].
- BCM40_07485 [moaD] binds BCM40_01415 [moeB].
- BCM40_07485 [moaD] activates BCM40_07480 [MOCS2B].
- BCM40_04065 [iscS]/BCM40_09310 [iscS]/BCM40_10070 [iscS] activates BCM40_01415 [moeB].
- BCM40_04065 [iscS]/BCM40_09310 [iscS]/BCM40_10070 [iscS] activates BCM40_10065 [thiI].

[Genes]
- BCM40_04065: cysteine desulfurase [K04487; EC 2.8.1.7]
- BCM40_09310: cysteine desulfurase NifS [K04487; EC 2.8.1.7]
- BCM40_10070: aminotransferase class V [K04487; EC 2.8.1.7]
- BCM40_06520: sulfurtransferase [K01011; EC 2.8.1.1, 2.8.1.2]
- BCM40_02015: hypothetical protein [K04085; EC 2.8.1.-]
- BCM40_09305: tRNA 2-thiouridine(34) synthase MnmA [K00566; EC 2.8.1.13]
- BCM40_07480: molybdopterin synthase subunit 2 [K03635; EC 2.8.1.12]
- BCM40_07495: cyclic pyranopterin phosphate synthase [K03639; EC 4.1.99.22]
- BCM40_07485: molybdopterin converting factor subunit 1 [K03636]
- BCM40_01415: thiamine biosynthesis protein ThiF [K21029; EC 2.7.7.80]
- BCM40_01450: molybdenum cofactor biosynthesis protein C [K03637; EC 4.6.1.17]
- BCM40_01420: molybdenum cofactor biosynthesis protein [K03638; EC 2.7.7.75]
- BCM40_10065: tRNA 4-thiouridine(8) synthase ThiI [K03151; EC 2.8.1.4]

Name of this pathway: Sulfur relay system - Planococcus donghaensis
KEGG pathway pdg04122
Class: Genetic Information Processing > Folding, sorting and degradation
